Lipoprotein biosynthesis (diacylglyceryl transfer) in Bombella intestini

Class: Protein modification. Proteins placed by automatic annotation (unreviewed entries).

Member: phosphatidylglycerol--prolipoprotein diacylglyceryl transferase (EC 2.5.1.145). Genes: lgt (AL01_08000, A0A1S8GPP1)
  L-cysteinyl-[prolipoprotein] + a 1,2-diacyl-sn-glycero-3-phospho-(1'-sn-glycerol) = an S-1,2-diacyl-sn-glyceryl-L-cysteinyl-[prolipoprotein] + sn-glycerol 1-phosphate + H(+) [RHEA:56712]
